Organism: Akkermansia muciniphila ATCC BAA-835. Proteins placed by automatic annotation (unreviewed entries).

Sub-pathway: agmatine from L-arginine
Step 1 of 1: arginine decarboxylase (EC 4.1.1.19). Genes: speA (Amuc_1658, B2UM33)
  L-arginine + H(+) = agmatine + CO2 [RHEA:17641]

Pathway: agmatine biosynthesis (amine and polyamine biosynthesis) in Akkermansia muciniphila ATCC BAA-835.
